AMP biosynthesis via de novo pathway in Lachnellula subtilissima

Class: Purine metabolism. Proteins placed by automatic annotation (unreviewed entries).

Sub-pathway: AMP from IMP
Step 1 of 2: adenylosuccinate synthase (EC 6.3.4.4). Genes: LSUB1_G004464 (A0A8H8RR59)
  IMP + L-aspartate + GTP = N(6)-(1,2-dicarboxyethyl)-AMP + GDP + phosphate + 2 H(+) [RHEA:15753]
